A KEGG organism pathway
Organism: Metabacillus sediminis (Prokaryotes > Bacteria > Bacilli > Metabacillus)
Genes are placed on KEGG's reference pathway by orthology. The organism may not use every step.
Only part of this genome's gene assignments is listed here.

Reaction sequence 1 (genes listed for only part of it)
(1) CO2 + D-Ribulose 1,5-bisphosphate => 3-Phospho-D-glycerate. Reaction R00024.
(2) 3-Phospho-D-glycerate => 3-Phospho-D-glyceroyl phosphate. Reaction R01512.
(3) 3-Phospho-D-glyceroyl phosphate => D-Glyceraldehyde 3-phosphate. D-Glyceraldehyde 3-phosphate + Orthophosphate + NAD+ <=> 3-Phospho-D-glyceroyl phosphate + NADH + H+ (R01061, EC 1.2.1.12). Catalysed by glyceraldehyde 3-phosphate dehydrogenase (phosphorylating): gap (WCV65_18085).
(4) D-Glyceraldehyde 3-phosphate <=> Glycerone phosphate (R01015, EC 5.3.1.1). Catalysed by triosephosphate isomerase (TIM): tpiA (WCV65_18075).
(5) D-Glyceraldehyde 3-phosphate + Glycerone phosphate => D-Fructose 1,6-bisphosphate. D-Fructose 1,6-bisphosphate <=> Glycerone phosphate + D-Glyceraldehyde 3-phosphate (R01068, EC 4.1.2.13). Catalysed by fructose-bisphosphate aldolase, class II: WCV65_19985.
(6) D-Fructose 1,6-bisphosphate => D-Fructose 6-phosphate. D-Fructose 1,6-bisphosphate + H2O <=> D-Fructose 6-phosphate + Orthophosphate (R00762, EC 3.1.3.11). Catalysed by fructose-1,6-bisphosphatase II: glpX (WCV65_19970).
(7) D-Fructose 6-phosphate + D-Glyceraldehyde 3-phosphate <=> D-Erythrose 4-phosphate + D-Xylulose 5-phosphate (R01067, EC 2.2.1.1). Catalysed by transketolase: tkt (WCV65_10480).
(8) D-Erythrose 4-phosphate + Glycerone phosphate => Sedoheptulose 1,7-bisphosphate. Sedoheptulose 1,7-bisphosphate <=> Glycerone phosphate + D-Erythrose 4-phosphate (R01829, EC 4.1.2.13). Catalysed by fructose-bisphosphate aldolase, class II: WCV65_19985.
(9) From the product of step 7: D-Erythrose 4-phosphate + D-Fructose 6-phosphate => Sedoheptulose 7-phosphate + D-Glyceraldehyde 3-phosphate. Sedoheptulose 7-phosphate + D-Glyceraldehyde 3-phosphate <=> D-Erythrose 4-phosphate + D-Fructose 6-phosphate (R08575, EC 2.2.1.2). Catalysed by transaldolase: fsa (WCV65_19980).
(10) From the product of step 8: Sedoheptulose 1,7-bisphosphate => Sedoheptulose 7-phosphate. Reaction R01845.
(11) Sedoheptulose 7-phosphate + D-Glyceraldehyde 3-phosphate <=> D-Ribose 5-phosphate + D-Xylulose 5-phosphate (R01641, EC 2.2.1.1). Catalysed by transketolase: tkt.
(12) D-Ribose 5-phosphate <=> D-Ribulose 5-phosphate (R01056, EC 5.3.1.6). Catalysed by ribose 5-phosphate isomerase A: rpiA (WCV65_11100); ribose 5-phosphate isomerase B: rpiB (WCV65_19890).
(13) From the product of step 11: D-Xylulose 5-phosphate => D-Ribulose 5-phosphate. D-Ribulose 5-phosphate <=> D-Xylulose 5-phosphate (R01529, EC 5.1.3.1). Catalysed by ribulose-phosphate 3-epimerase: rpe (WCV65_09675).
(14) D-Ribulose 5-phosphate => D-Ribulose 1,5-bisphosphate. Reaction R01523.

Further reactions
* Oxaloacetate => (S)-Malate. (S)-Malate + NAD+ <=> Oxaloacetate + NADH + H+ (R00342, EC 1.1.1.37). Catalysed by malate dehydrogenase: mdh (WCV65_15000).
* Oxaloacetate => Phosphoenolpyruvate. ATP + Oxaloacetate <=> ADP + Phosphoenolpyruvate + CO2 (R00341, EC 4.1.1.49). Catalysed by phosphoenolpyruvate carboxykinase (ATP): pckA (WCV65_16005).

Name of this pathway: Carbon fixation in photosynthetic organisms - Metabacillus sediminis
KEGG pathway msee00710
Class: Metabolism > Energy metabolism
